A KEGG organism pathway
Organism: Streptomyces fungicidicus (Prokaryotes > Bacteria > Actinomycetota > Streptomyces)
Projected from a reference pathway through KEGG orthologs, so not all of it need apply to this organism.

## Reactions
* L-Glutamate => gamma-L-Glutamyl-L-cysteine. ATP + L-Glutamate + L-Cysteine <=> ADP + Orthophosphate + gamma-L-Glutamyl-L-cysteine (R00894, EC 6.3.2.2). Catalysed by glutamate---cysteine ligase: egtA (CNQ36_03145); glutamate---cysteine ligase / carboxylate-amine ligase: CNQ36_32230, CNQ36_33275.
* 5-Oxoproline => L-Glutamate. ATP + 5-Oxoproline + 2 H2O <=> ADP + Orthophosphate + L-Glutamate (R00251, EC 3.5.2.9). Catalysed by 5-oxoprolinase (ATP-hydrolysing): CNQ36_05550; 5-oxoprolinase (ATP-hydrolysing) subunit A: CNQ36_05610.
* Glutathione => Glutathione disulfide. Hydrogen peroxide + 2 Glutathione <=> Glutathione disulfide + 2 H2O (R00274, EC 1.11.1.9). Catalysed by glutathione peroxidase: CNQ36_14950.
* Glutathione => Cys-Gly + L-Glutamate. Glutathione + H2O <=> Cys-Gly + L-Glutamate (R00494, EC 3.4.19.13). Catalysed by gamma-glutamyltranspeptidase / glutathione hydrolase: CNQ36_06400, ggt (CNQ36_26970), CNQ36_27085.
* Cys-Gly => Glycine + L-Cysteine. Cys-Gly + H2O <=> L-Cysteine + Glycine (R00899, EC 3.4.11.1, 3.4.11.2). Catalysed by leucyl aminopeptidase: CNQ36_09720; aminopeptidase N: pepN (CNQ36_08920), pepN (CNQ36_12005), pepN (CNQ36_12055).
* Glutathione + L-Amino acid => (5-L-Glutamyl)-L-amino acid + Cys-Gly. Glutathione + L-Amino acid <=> Cys-Gly + (5-L-Glutamyl)-L-amino acid (R01262, EC 2.3.2.2). Catalysed by gamma-glutamyltranspeptidase / glutathione hydrolase: CNQ36_06400, ggt, CNQ36_27085.
* R-S-Glutathione => R-S-Cysteinylglycine + L-Glutamate. R-S-Glutathione + H2O <=> R-S-Cysteinylglycine + L-Glutamate (R03916, EC 2.3.2.2). Catalysed by gamma-glutamyltranspeptidase / glutathione hydrolase: CNQ36_06400, ggt, CNQ36_27085.
* R-S-Cysteinylglycine => S-Substituted L-cysteine + Glycine. R-S-Cysteinylglycine + H2O <=> S-Substituted L-cysteine + Glycine (R04951, EC 3.4.11.1, 3.4.11.2). Catalysed by leucyl aminopeptidase: CNQ36_09720; aminopeptidase N: pepN.
* NADP+ => NADPH. Isocitrate + NADP+ <=> 2-Oxoglutarate + CO2 + NADPH + H+ (R00267, EC 1.1.1.42). Catalysed by isocitrate dehydrogenase: CNQ36_03675.
* NADP+ => NADPH. 6-Phospho-D-gluconate + NADP+ <=> D-Ribulose 5-phosphate + CO2 + NADPH + H+ (R01528, EC 1.1.1.44). Catalysed by 6-phosphogluconate dehydrogenase: gnd (CNQ36_30555), CNQ36_03350, gnd (CNQ36_17495).
* NADP+ => NADPH. beta-D-Glucose 6-phosphate + NADP+ <=> D-Glucono-1,5-lactone 6-phosphate + NADPH + H+ (R02736, EC 1.1.1.363, 1.1.1.49). Catalysed by glucose-6-phosphate 1-dehydrogenase: CNQ36_30570, CNQ36_08415.
* L-Ornithine => Putrescine. L-Ornithine <=> Putrescine + CO2 (R00670, EC 4.1.1.17). Catalysed by ornithine decarboxylase: CNQ36_30000.
* Putrescine => Spermidine. S-Adenosylmethioninamine + Putrescine <=> 5'-Methylthioadenosine + Spermidine (R01920, EC 2.5.1.16). Catalysed by spermidine synthase: CNQ36_18605.
* Cadaverine => Aminopropylcadaverine. S-Adenosylmethioninamine + Cadaverine <=> 5'-Methylthioadenosine + Aminopropylcadaverine (R08359, EC 2.5.1.16). Catalysed by spermidine synthase: CNQ36_18605.

## Compounds on the reference map, across all species
NADPH; NADP+; Acetyl-CoA; L-Glutamate; Glycine; Glutathione; Ascorbate; L-Ornithine; L-Cysteine; Glutathione disulfide; Putrescine; L-Amino acid; Spermidine; gamma-L-Glutamyl-L-cysteine; Spermine; RX; Cys-Gly; Cadaverine; 5-Oxoproline; Trypanothione; R-S-Glutathione; Trypanothione disulfide; Bis-gamma-glutamylcystine; (5-L-Glutamyl)-L-amino acid; Dehydroascorbate; S-Substituted L-cysteine; S-Substituted N-acetyl-L-cysteine; R-S-Cysteinylglycine; Glutathionylspermidine; Glutathionylspermine; Bis(glutathionyl)spermine; Bis(glutathionyl)spermine disulfide; Aminopropylcadaverine; Glutathionylaminopropylcadaverine; Homotrypanothione; Homotrypanothione disulfide; Tryparedoxin; Tryparedoxin disulfide

Name of this pathway: Glutathione metabolism - Streptomyces fungicidicus
KEGG pathway sfug00480
Class: Metabolism > Metabolism of other amino acids

## Related pathways
* Arginine biosynthesis; Alanine, aspartate and glutamate metabolism; Cysteine and methionine metabolism; Taurine and hypotaurine metabolism; Cyanoamino acid metabolism
